Pathway: Fatty acid biosynthesis - Streptococcus troglodytae
KEGG pathway strg00061
Organism: Streptococcus troglodytae (Prokaryotes > Bacteria > Bacilli > Streptococcus)
Projected from a reference pathway through KEGG orthologs, so not all of it need apply to this organism.
Class: Metabolism > Lipid metabolism

## Fatty acid biosynthesis, elongation (module M00083, complete in this genome)
Step 1: Acetyl-[acyl-carrier protein] + Malonyl-[acyl-carrier protein] => Acetoacetyl-[acp]. Acetyl-[acyl-carrier protein] + Malonyl-[acyl-carrier protein] <=> Acetoacetyl-[acp] + CO2 + Acyl-carrier protein (R04355, EC 2.3.1.179). Catalysed by 3-oxoacyl-[acyl-carrier-protein] synthase II: SRT_03850, SRT_10670, SRT_10860.
Step 2: Acetoacetyl-[acp] <=> (3R)-3-Hydroxybutanoyl-[acyl-carrier protein]. (3R)-3-Hydroxybutanoyl-[acyl-carrier protein] + NADP+ <=> Acetoacetyl-[acp] + NADPH + H+ (R04533, EC 1.1.1.100). Catalysed by 3-oxoacyl-[acyl-carrier protein] reductase: fabG (SRT_03840), SRT_10580, SRT_10770, SRT_10900.
Step 3: (3R)-3-Hydroxybutanoyl-[acyl-carrier protein] <=> But-2-enoyl-[acyl-carrier protein]. (3R)-3-Hydroxybutanoyl-[acyl-carrier protein] <=> But-2-enoyl-[acyl-carrier protein] + H2O (R04428, EC 4.2.1.59). Catalysed by 3-hydroxyacyl-[acyl-carrier-protein] dehydratase: fabZ (SRT_03870).
Step 4: But-2-enoyl-[acyl-carrier protein] <=> Butyryl-[acp]. Butyryl-[acp] + NAD+ <=> But-2-enoyl-[acyl-carrier protein] + NADH + H+ (R04429, EC 1.3.1.9). Catalysed by enoyl-[acyl-carrier protein] reductase II: SRT_03820.
Step 5: Butyryl-[acp] + Malonyl-[acyl-carrier protein] => 3-Oxohexanoyl-[acp]. Butyryl-[acp] + Malonyl-[acyl-carrier protein] <=> 3-Oxohexanoyl-[acp] + CO2 + Acyl-carrier protein (R04952, EC 2.3.1.179). Catalysed by 3-oxoacyl-[acyl-carrier-protein] synthase II: SRT_03850, SRT_10670, SRT_10860.
Step 6: 3-Oxohexanoyl-[acp] <=> (3R)-3-Hydroxyhexanoyl-[acyl-carrier protein]. (3R)-3-Hydroxyhexanoyl-[acyl-carrier protein] + NADP+ <=> 3-Oxohexanoyl-[acp] + NADPH + H+ (R04953, EC 1.1.1.100). Catalysed by 3-oxoacyl-[acyl-carrier protein] reductase: fabG, SRT_10580, SRT_10770, SRT_10900.
Step 7: (3R)-3-Hydroxyhexanoyl-[acyl-carrier protein] <=> trans-Hex-2-enoyl-[acp]. (3R)-3-Hydroxyhexanoyl-[acyl-carrier protein] <=> trans-Hex-2-enoyl-[acp] + H2O (R04954, EC 4.2.1.59). Catalysed by 3-hydroxyacyl-[acyl-carrier-protein] dehydratase: fabZ.
Step 8: trans-Hex-2-enoyl-[acp] <=> Hexanoyl-[acp]. Hexanoyl-[acp] + NAD+ <=> trans-Hex-2-enoyl-[acp] + NADH + H+ (R04955, EC 1.3.1.9). Catalysed by enoyl-[acyl-carrier protein] reductase II: SRT_03820.
Step 9: Hexanoyl-[acp] + Malonyl-[acyl-carrier protein] => 3-Oxooctanoyl-[acp]. Hexanoyl-[acp] + Malonyl-[acyl-carrier protein] <=> 3-Oxooctanoyl-[acp] + CO2 + Acyl-carrier protein (R04957, EC 2.3.1.179). Catalysed by 3-oxoacyl-[acyl-carrier-protein] synthase II: SRT_03850, SRT_10670, SRT_10860.
Step 10: 3-Oxooctanoyl-[acp] <=> (3R)-3-Hydroxyoctanoyl-[acyl-carrier protein]. (3R)-3-Hydroxyoctanoyl-[acyl-carrier protein] + NADP+ <=> 3-Oxooctanoyl-[acp] + NADPH + H+ (R04536, EC 1.1.1.100). Catalysed by 3-oxoacyl-[acyl-carrier protein] reductase: fabG, SRT_10580, SRT_10770, SRT_10900.
Step 11: (3R)-3-Hydroxyoctanoyl-[acyl-carrier protein] <=> trans-Oct-2-enoyl-[acp]. (3R)-3-Hydroxyoctanoyl-[acyl-carrier protein] <=> trans-Oct-2-enoyl-[acp] + H2O (R04537, EC 4.2.1.59). Catalysed by 3-hydroxyacyl-[acyl-carrier-protein] dehydratase: fabZ.
Step 12: trans-Oct-2-enoyl-[acp] <=> Octanoyl-[acp]. Octanoyl-[acp] + NAD+ <=> trans-Oct-2-enoyl-[acp] + NADH + H+ (R04958, EC 1.3.1.9). Catalysed by enoyl-[acyl-carrier protein] reductase II: SRT_03820.
Step 13: Octanoyl-[acp] + Malonyl-[acyl-carrier protein] => 3-Oxodecanoyl-[acp]. Octanoyl-[acp] + Malonyl-[acyl-carrier protein] <=> 3-Oxodecanoyl-[acp] + CO2 + Acyl-carrier protein (R04960, EC 2.3.1.179). Catalysed by 3-oxoacyl-[acyl-carrier-protein] synthase II: SRT_03850, SRT_10670, SRT_10860.
Step 14: 3-Oxodecanoyl-[acp] <=> (3R)-3-Hydroxydecanoyl-[acyl-carrier protein]. (3R)-3-Hydroxydecanoyl-[acyl-carrier protein] + NADP+ <=> 3-Oxodecanoyl-[acp] + NADPH (R04534, EC 1.1.1.100). Catalysed by 3-oxoacyl-[acyl-carrier protein] reductase: fabG, SRT_10580, SRT_10770, SRT_10900.
Step 15: (3R)-3-Hydroxydecanoyl-[acyl-carrier protein] <=> trans-Dec-2-enoyl-[acp]. (3R)-3-Hydroxydecanoyl-[acyl-carrier protein] <=> trans-Dec-2-enoyl-[acp] + H2O (R04535, EC 4.2.1.59). Catalysed by 3-hydroxyacyl-[acyl-carrier-protein] dehydratase: fabZ.
Step 16: trans-Dec-2-enoyl-[acp] <=> Decanoyl-[acp]. Decanoyl-[acp] + NAD+ <=> trans-Dec-2-enoyl-[acp] + NADH + H+ (R04961, EC 1.3.1.9). Catalysed by enoyl-[acyl-carrier protein] reductase II: SRT_03820.
Step 17: Decanoyl-[acp] + Malonyl-[acyl-carrier protein] => 3-Oxododecanoyl-[acp]. Decanoyl-[acp] + Malonyl-[acyl-carrier protein] <=> 3-Oxododecanoyl-[acp] + CO2 + Acyl-carrier protein (R04963, EC 2.3.1.179). Catalysed by 3-oxoacyl-[acyl-carrier-protein] synthase II: SRT_03850, SRT_10670, SRT_10860.
Step 18: 3-Oxododecanoyl-[acp] <=> (3R)-3-Hydroxydodecanoyl-[acyl-carrier protein]. (3R)-3-Hydroxydodecanoyl-[acyl-carrier protein] + NADP+ <=> 3-Oxododecanoyl-[acp] + NADPH + H+ (R04964, EC 1.1.1.100). Catalysed by 3-oxoacyl-[acyl-carrier protein] reductase: fabG, SRT_10580, SRT_10770, SRT_10900.
Step 19: (3R)-3-Hydroxydodecanoyl-[acyl-carrier protein] <=> trans-Dodec-2-enoyl-[acp]. (3R)-3-Hydroxydodecanoyl-[acyl-carrier protein] <=> trans-Dodec-2-enoyl-[acp] + H2O (R04965, EC 4.2.1.59). Catalysed by 3-hydroxyacyl-[acyl-carrier-protein] dehydratase: fabZ.
Step 20: trans-Dodec-2-enoyl-[acp] <=> Dodecanoyl-[acyl-carrier protein]. Dodecanoyl-[acyl-carrier protein] + NAD+ <=> trans-Dodec-2-enoyl-[acp] + NADH + H+ (R04724, EC 1.3.1.9). Catalysed by enoyl-[acyl-carrier protein] reductase II: SRT_03820.
Step 21: Dodecanoyl-[acyl-carrier protein] + Malonyl-[acyl-carrier protein] => 3-Oxotetradecanoyl-[acp]. Dodecanoyl-[acyl-carrier protein] + Malonyl-[acyl-carrier protein] <=> 3-Oxotetradecanoyl-[acp] + CO2 + Acyl-carrier protein (R04726, EC 2.3.1.179). Catalysed by 3-oxoacyl-[acyl-carrier-protein] synthase II: SRT_03850, SRT_10670, SRT_10860.
Step 22: 3-Oxotetradecanoyl-[acp] <=> (3R)-3-Hydroxytetradecanoyl-[acyl-carrier protein]. (3R)-3-Hydroxytetradecanoyl-[acyl-carrier protein] + NADP+ <=> 3-Oxotetradecanoyl-[acp] + NADPH + H+ (R04566, EC 1.1.1.100). Catalysed by 3-oxoacyl-[acyl-carrier protein] reductase: fabG, SRT_10580, SRT_10770, SRT_10900.
Step 23: (3R)-3-Hydroxytetradecanoyl-[acyl-carrier protein] <=> trans-Tetradec-2-enoyl-[acp]. (3R)-3-Hydroxytetradecanoyl-[acyl-carrier protein] <=> trans-Tetradec-2-enoyl-[acp] + H2O (R04568, EC 4.2.1.59). Catalysed by 3-hydroxyacyl-[acyl-carrier-protein] dehydratase: fabZ.
Step 24: trans-Tetradec-2-enoyl-[acp] <=> Tetradecanoyl-[acp]. Tetradecanoyl-[acp] + NAD+ <=> trans-Tetradec-2-enoyl-[acp] + NADH + H+ (R04966, EC 1.3.1.9). Catalysed by enoyl-[acyl-carrier protein] reductase II: SRT_03820.
Step 25: Tetradecanoyl-[acp] + Malonyl-[acyl-carrier protein] => 3-Oxohexadecanoyl-[acp]. Tetradecanoyl-[acp] + Malonyl-[acyl-carrier protein] <=> 3-Oxohexadecanoyl-[acp] + CO2 + Acyl-carrier protein (R04968, EC 2.3.1.179). Catalysed by 3-oxoacyl-[acyl-carrier-protein] synthase II: SRT_03850, SRT_10670, SRT_10860.
Step 26: 3-Oxohexadecanoyl-[acp] <=> (3R)-3-Hydroxypalmitoyl-[acyl-carrier protein]. (3R)-3-Hydroxypalmitoyl-[acyl-carrier protein] + NADP+ <=> 3-Oxohexadecanoyl-[acp] + NADPH + H+ (R04543, EC 1.1.1.100). Catalysed by 3-oxoacyl-[acyl-carrier protein] reductase: fabG, SRT_10580, SRT_10770, SRT_10900.
Step 27: (3R)-3-Hydroxypalmitoyl-[acyl-carrier protein] <=> trans-Hexadec-2-enoyl-[acp]. (3R)-3-Hydroxypalmitoyl-[acyl-carrier protein] <=> trans-Hexadec-2-enoyl-[acp] + H2O (R04544, EC 4.2.1.59). Catalysed by 3-hydroxyacyl-[acyl-carrier-protein] dehydratase: fabZ.
Step 28: trans-Hexadec-2-enoyl-[acp] <=> Hexadecanoyl-[acp]. Hexadecanoyl-[acp] + NAD+ <=> trans-Hexadec-2-enoyl-[acp] + NADH + H+ (R04969, EC 1.3.1.9). Catalysed by enoyl-[acyl-carrier protein] reductase II: SRT_03820.

## Fatty acid biosynthesis, initiation (module M00082, complete in this genome)
Step 1: Acetyl-CoA <=> Malonyl-CoA. ATP + Acetyl-CoA + HCO3- <=> ADP + Orthophosphate + Malonyl-CoA (R00742, EC 6.4.1.2). Catalysed by acetyl-CoA carboxylase, biotin carboxylase subunit: accC (SRT_03880); acetyl-CoA carboxylase carboxyl transferase subunit alpha: accA (SRT_03900); acetyl-CoA carboxylase carboxyl transferase subunit beta: SRT_03890; acetyl-CoA carboxylase biotin carboxyl carrier protein: bccP (SRT_03860).
Step 2: Malonyl-CoA => Malonyl-[acyl-carrier protein]. Malonyl-CoA + Acyl-carrier protein <=> CoA + Malonyl-[acyl-carrier protein] (R01626, EC 2.3.1.39). Catalysed by [acyl-carrier-protein] S-malonyltransferase: SRT_03830.
Step 3: From the substrate of step 1: Acetyl-CoA => Acetyl-[acyl-carrier protein]. Reaction R01624. No gene is listed for this step.
Step 4: Acetyl-[acyl-carrier protein] + Malonyl-[acyl-carrier protein] => Acetoacetyl-[acp]. Reaction R04355 (SRT_03850, SRT_10670, SRT_10860), as in step 1 of module M00083.
- Alternative to steps 3-4: Acetyl-CoA + Malonyl-[acyl-carrier protein] => Acetoacetyl-[acp]. Acetyl-CoA + Malonyl-[acyl-carrier protein] <=> Acetoacetyl-[acp] + CoA + CO2 (R10707, EC 2.3.1.180). Catalysed by 3-oxoacyl-[acyl-carrier-protein] synthase III: SRT_03800.

## Further reactions
- Acyl-[acyl-carrier protein] + Malonyl-[acyl-carrier protein] => 3-Oxoacyl-[acyl-carrier protein]. Acyl-[acyl-carrier protein] + Malonyl-[acyl-carrier protein] <=> 3-Oxoacyl-[acyl-carrier protein] + CO2 + Acyl-carrier protein (R02768, EC 2.3.1.179). Catalysed by 3-oxoacyl-[acyl-carrier-protein] synthase II: SRT_03850, SRT_10670, SRT_10860.
- 3-Oxoacyl-[acyl-carrier protein] <=> (3R)-3-Hydroxyacyl-[acyl-carrier protein]. (3R)-3-Hydroxyacyl-[acyl-carrier protein] + NADP+ <=> 3-Oxoacyl-[acyl-carrier protein] + NADPH + H+ (R02767, EC 1.1.1.100). Catalysed by 3-oxoacyl-[acyl-carrier protein] reductase: fabG, SRT_10580, SRT_10770, SRT_10900.
- (3R)-3-Hydroxyacyl-[acyl-carrier protein] <=> trans-2,3-Dehydroacyl-[acyl-carrier protein]. (3R)-3-Hydroxyacyl-[acyl-carrier protein] <=> trans-2,3-Dehydroacyl-[acyl-carrier protein] + H2O (R10208, EC 4.2.1.59). Catalysed by 3-hydroxyacyl-[acyl-carrier-protein] dehydratase: fabZ.
- trans-2,3-Dehydroacyl-[acyl-carrier protein] <=> Acyl-[acyl-carrier protein]. Acyl-[acyl-carrier protein] + NAD+ <=> trans-2,3-Dehydroacyl-[acyl-carrier protein] + NADH + H+ (R01403, EC 1.3.1.9). Catalysed by enoyl-[acyl-carrier protein] reductase II: SRT_03820.
- Hexadecanoyl-[acp] + Malonyl-[acyl-carrier protein] => 3-Oxostearoyl-[acp]. Hexadecanoyl-[acp] + Malonyl-[acyl-carrier protein] <=> 3-Oxostearoyl-[acp] + Acyl-carrier protein + CO2 (R07762, EC 2.3.1.179). Catalysed by 3-oxoacyl-[acyl-carrier-protein] synthase II: SRT_03850, SRT_10670, SRT_10860.
- 3-Oxostearoyl-[acp] <=> (3R)-3-Hydroxyoctadecanoyl-[acyl-carrier protein]. 3-Oxostearoyl-[acp] + NADPH + H+ <=> (3R)-3-Hydroxyoctadecanoyl-[acyl-carrier protein] + NADP+ (R07763, EC 1.1.1.100). Catalysed by 3-oxoacyl-[acyl-carrier protein] reductase: fabG, SRT_10580, SRT_10770, SRT_10900.
- (3R)-3-Hydroxyoctadecanoyl-[acyl-carrier protein] <=> (2E)-Octadecenoyl-[acp]. (3R)-3-Hydroxyoctadecanoyl-[acyl-carrier protein] <=> (2E)-Octadecenoyl-[acp] + H2O (R07764, EC 2.3.1.-, 4.2.1.-). Catalysed by 3-hydroxyacyl-[acyl-carrier-protein] dehydratase: fabZ.
- (2E)-Octadecenoyl-[acp] <=> Octadecanoyl-[acyl-carrier protein]. (2E)-Octadecenoyl-[acp] + NADH + H+ <=> Octadecanoyl-[acyl-carrier protein] + NAD+ (R07765, EC 1.3.1.9). Catalysed by enoyl-[acyl-carrier protein] reductase II: SRT_03820.
- trans-Dec-2-enoyl-[acp] <=> cis-Dec-3-enoyl-[acp] (R07639, EC 5.3.3.14). Catalysed by trans-2-decenoyl-[acyl-carrier protein] isomerase: phaB (SRT_03780).

## Other genes on the map
- acpP (SRT_00250): acyl carrier protein [K02078]
- acp (SRT_03810): acyl carrier protein [K02078]

## Modules complete in this genome
- Fatty acid biosynthesis, initiation (M00082)
- Fatty acid biosynthesis, elongation (M00083)
